A KEGG organism pathway
Organism: Metamycoplasma hyosynoviae (Prokaryotes > Bacteria > Mycoplasmatota > Metamycoplasma)
The steps and any description are KEGG's general ones. This genome's genes are matched to them by orthology.

[Reactions]
  Carbamoyl phosphate => L-Citrulline. Carbamoyl phosphate + L-Ornithine <=> Orthophosphate + L-Citrulline (R01398, EC 2.1.3.3). Catalysed by ornithine carbamoyltransferase: MHSN_01275.
  Ammonia <=> Carbamoyl phosphate. ATP + Ammonia + HCO3- <=> ADP + Carbamoyl phosphate + H2O (R00150, EC 2.7.2.2). Catalysed by carbamate kinase: MHSN_01270.
  L-Arginine <=> L-Citrulline. L-Arginine + H2O <=> L-Citrulline + Ammonia (R00552, EC 3.5.3.6). Catalysed by arginine deiminase: MHSN_00065.

This pathway is Arginine biosynthesis - Metamycoplasma hyosynoviae.
KEGG pathway mhyv00220
Class: Metabolism > Amino acid metabolism
